Organism: Eragrostis curvula
Source: MapMan bin assignment (PLAZA 5.0)

ATPase component (1):
EJB05_01797

Component (1):
EJB05_08030

MapMan bin: Cell cycle organisation > mitosis and meiosis > meiotic recombination > meiotic crossover > FIGL1-FLIP meiotic crossover regulator complex
Identifier: 13.3.5.5.5
Parent bin: Cell cycle organisation > mitosis and meiosis > meiotic recombination > meiotic crossover
Child terms with annotated genes: Cell cycle organisation > mitosis and meiosis > meiotic recombination > meiotic crossover > FIGL1-FLIP meiotic crossover regulator complex > ATPase component FIGL1 (1); Cell cycle organisation > mitosis and meiosis > meiotic recombination > meiotic crossover > FIGL1-FLIP meiotic crossover regulator complex > component FLIP (1)
